Nutrient uptake > metal homeostasis > iron > regulation > bHLH-IVa-class iron homeostasis regulator
Aegilops tauschii, MapMan bin assignment (PLAZA 5.0)

Identifier: 25.4.2.1.7
Parent bin: Nutrient uptake > metal homeostasis > iron > regulation

Genes assigned to this bin (11):
AET5Gv20040600, AET3Gv20055500, AET4Gv20590900, AET4Gv20118400, AET4Gv20031600, AET5Gv21153100, AET4Gv20032300, AET4Gv20738900, AET4Gv20032100, AET7Gv21345300, AET0Gv20102900
